Organism: Rattus norvegicus (translated from human by orthology)
Evidence: text mining, prediction, high-throughput screens or automatic expansion of pathway diagrams; not curated as such by hand

Text-mined or predicted regulation:
1. Ets1 regulates transcription of [this gene product] [PAZAR, DoRothEA confidence D; PMID 20019798]
2. Gata2 (Endothelial transcription factor GATA-2) regulates transcription of [this gene product] [PAZAR, DoRothEA confidence D; PMID 21808000]
3. Mitf regulates transcription of [this gene product] [PAZAR, DoRothEA confidence D; PMID 21258399]
4. Transcription factors without a cited paper, each regulates transcription of [this gene product]: A0A8I5ZJF5, A0A8I5ZY95, A6HTZ6, Ascl1, Atf7, Etv1, Gata1, Hnf4g, Lyl1, Maf, Mxi1, Pax8, Prdm14, Q6MG87, Runx1, Sox6, Tcf3, Terf1, Terf2, Thap1, Zc3h8 [ReMap, DoRothEA confidence D]; A0A8I5ZMQ8, A6IHU9, Esr1, Fos, Foxa1, Hnf4a, Tfap2c, Zfp263 [PAZAR, DoRothEA confidence D]; A6JIQ4 [ARACNe-GTEx, ENCODE-proximal, ReMap, DoRothEA confidence C]; Egr1, Gata3 [JASPAR, PAZAR, DoRothEA confidence C]; Spi1 [ARACNe-GTEx, PAZAR, ReMap, DoRothEA confidence B]; Zkscan1 [HOCOMOCO, ReMap, DoRothEA confidence C]

Target: Capzb
Identifier: A0A8I6AG02